One subsystem of AGORA2 Cutibacterium acnes HL037PA2, a genome-scale metabolic model of Cutibacterium acnes HL037PA2, version 2.01: 19 reactions and 24 genes.

reaction | equation | compartment | EC | gene rule | PMID
aconitase (half-reaction A, Citrate hydro-lyase) | Citrate ⇌ cis-Aconitate + H2O | cytosol | 4.2.1.3 | HMPREF9621_RS01925 and unknown gene | -
aconitase (half-reaction B, Isocitrate hydro-lyase) | cis-Aconitate + H2O ⇌ Isocitrate | cytosol | 4.2.1.3 | HMPREF9621_RS01925 and unknown gene | -
Isocitrate Dehydrogenase (NADP) | Isocitrate + NADP+ → 2-Oxoglutarate + CO2 + NADPH | cytosol | 1.1.1.42 | 765123.3.1820_10.peg or 765123.3.1820_10.peg | -
2-oxoglutarate synthase (rev) | CO2 + Reduced ferredoxin + Succinyl-CoA ⇌ 2-Oxoglutarate + CoA + Oxidized ferredoxin + H+ | cytosol | 1.2.7.3 | 765123.3.1648_15.peg or 765123.3.1649_14.peg | -
2-oxoglutarate dehydrogenase | 2-Oxoglutarate + H+ + Thiamine diphosphate → 3-Carboxy-1-hydroxypropyl-ThPP + CO2 | cytosol | 1.2.4.2 | 765123.3.181_11.peg | -
3-Carboxy-1-hydroxypropyl-ThPP:lipoamide | 3-Carboxy-1-hydroxypropyl-ThPP + lipoamide ⇌ S-Succinyldihydrolipoamide + Thiamine diphosphate | cytosol | 1.2.4.2 | 765123.3.181_11.peg | -
Oxaloacetate synthase, reversible | Citrate + CoA + H+ ⇌ Acetyl-CoA + H2O + Oxaloacetate | cytosol | 2.3.3.1, 2.3.3.3, 4.1.3.7 | 765123.3.1226.peg or 765123.3.2672.peg | -
Malate Dehydrogenase | L-malate + NAD+ ⇌ H+ + NADH + Oxaloacetate | cytosol | 1.1.1.299, 1.1.1.37 | 765123.3.1818_38.peg | -
succinate dehyrdogenase | FADH2 + Ubiquinone-8 ⇌ FAD + Ubiquinol-8 | cytosol | 1.3.99.1 | (HMPREF9621_RS10015 or HMPREF9621_RS05525 or HMPREF9621_RS02565) and (HMPREF9621_RS02560 or HMPREF9621_RS05530) | -
fumarate reductase | Fumarate + Menaquinol 8 → Menaquinone 8 + Succinate | cytosol | 1.3.99.1 | 765123.3.548_23.peg or 765123.3.549_22.peg | -
succinate dehydrogenase (irreversible) (menaquinone8) | Menaquinone 8 + Succinate → Fumarate + Menaquinol 8 | cytosol | - | 765123.3.1206_30.peg or 765123.3.1207_27.peg or 765123.3.1208_28.peg or 765123.3.550_30.peg | -
fumarate reductase | 2-Demethylmenaquinol 8 + Fumarate → 2-Demethylmenaquinone 8 + Succinate | cytosol | 1.3.99.1 | 765123.3.548_23.peg or 765123.3.549_22.peg | -
succinate dehydrogenase | FAD + Succinate → FADH2 + Fumarate | cytosol | - | (HMPREF9621_RS05530 or HMPREF9621_RS02560) and (HMPREF9621_RS10015 or HMPREF9621_RS02565 or HMPREF9621_RS05525) and unknown gene | -
fumarate reductase | Fumarate + Ubiquinol-8 → Ubiquinone-8 + Succinate | cytosol | 1.3.99.1 | - | -
succinate dehydrogenase (irreversible) | Ubiquinone-8 + Succinate → Fumarate + Ubiquinol-8 | cytosol | 1.3.5.2 | 765123.3.1206_30.peg or 765123.3.1207_27.peg or 765123.3.1208_28.peg or 765123.3.550_30.peg | -
Fumarase | Fumarate + H2O ⇌ L-malate | cytosol | 4.2.1.2 | 765123.3.2644_36.peg | -
malic enzyme (NAD) | L-malate + NAD+ → CO2 + NADH + Pyruvate | cytosol | 1.1.1.38 | HMPREF9621_RS02920 or HMPREF9621_RS13710 | -
succinyl-CoA synthetase (ADP-forming) | ATP + CoA + Succinate ⇌ ADP + phosphate + Succinyl-CoA | cytosol | 6.2.1.5 | 765123.3.1803_21.peg or 765123.3.1804_20.peg | -
succinyl-CoA:enzyme N6-(dihydrolipoyl)lysine S-succinyltransferase, irreversible | dihydrolipoamide + Succinyl-CoA → S-Succinyldihydrolipoamide + CoA | cytosol | - | 765123.3.181_11.peg | -

Genes: 765123.3.181_11.peg, HMPREF9621_RS01925, 765123.3.548_23.peg, 765123.3.549_22.peg, 765123.3.2644_36.peg, 765123.3.1820_10.peg, 765123.3.1818_38.peg, HMPREF9621_RS02920, HMPREF9621_RS13710, 765123.3.1226.peg, 765123.3.2672.peg, 765123.3.1648_15.peg, 765123.3.1649_14.peg, HMPREF9621_RS05530, HMPREF9621_RS02560, HMPREF9621_RS10015, HMPREF9621_RS02565, HMPREF9621_RS05525, 765123.3.1206_30.peg, 765123.3.1207_27.peg, 765123.3.1208_28.peg, 765123.3.550_30.peg, 765123.3.1803_21.peg, 765123.3.1804_20.peg

Subsystem: Citric acid cycle